Organism: Zea mays B97
Source: MaizeGDB_E2P2_B97 E2P2 pathway table (computationally predicted pathway/genome database)

Reaction steps:
1. (3S)-2,3-epoxy-2,3-dihydrosqualene => cycloartenol (EC 5.4.99.8)
   enzyme: cycloartenol synthase, encoded by Zm00018ab089770, Zm00018ab216320, Zm00018ab240890, Zm00018ab275230, Zm00018ab275270, Zm00018ab352550, Zm00018ab352580, Zm00018ab434040

Genes (8): Zm00018ab089770, Zm00018ab216320, Zm00018ab240890, Zm00018ab275230, Zm00018ab275270, Zm00018ab352550, Zm00018ab352580, Zm00018ab434040

The pathway described above is: cycloartenol biosynthesis

Identifier: PWY-8028
Pathway class: Sterol Biosynthesis; Triterpenoid Biosynthesis
Linked pathways: cycloartenol -> ergosterol biosynthesis II; (3S)-2,3-epoxy-2,3-dihydrosqualene -> epoxysqualene biosynthesis
Evidence in the reference record: experimental
References: PMID 18154734

Summary (from the reference record of this pathway):
Oxidosqualene cyclases (OSCs) are among the most conserved sterol bosynthetic enzymes at the sequence level, and homologues have been detected in all species capable of sterol synthesis. There are two main types of sterols-producing OSCs based on the end product of the cyclization: EC 5.4.99.7, lanosterol synthase, which is found in animals, fungi, choanozoa, trypanosomatids, dinoflagellates, and some bacteria such as Methylococcus capsulatus; and EC 5.4.99.8, cycloartenol synthase, which is found in higher plants, red and green algae, amoebozoa, diatoms, euglenids, heterolobosea and some bacteria such as Stigmatella aurantiaca (see cycloartenol biosynthesis) [PMID 12519197, 24596261]. A rare third type is EC 5.4.99.47, parkeol synthase [PMID 21526825]. The reaction catalyzed by OSCs is remarkably complex [PMID 16754609]. The key steps in the cyclization include: 1. Positioning of squalene 2,3-epoxide in a prefolded configuration within the active site. 2. Protonation of the epoxide group by a catalytic acid. 3. Ring formation, during which cation intermediates are stabilized by cation–π interactions with aromatic residues of the active site, followed by migration of the cation out to C20. 4. Skeletal rearrangement via hydride- and methyl-shifts (largely spontaneous) as the proton migrates back to a region of high π-electron density around the B/C rings. 5. Deprotonation by basic residues to quench the final protosteryl cation; the position of the deprotonation determines the OSC product (lanosterol versus cycloartenol). It has been proposed that the ancestral sterol biosynthesis pathway produced cycloartenol as a final product, and that the evolution of the pathway beyond cycloartenol took place only as a result of the rising concentrations of oxygen in the atmosphere following the onset of photosynthesis [PMID 9383366].
